# Pyruvate metabolism - Paenibacillus hebaui QZ-Y1
KEGG pathway pheb00620
Organism: Paenibacillus hebaui QZ-Y1
Derived from the reference map by orthology, which does not show that the pathway is active here.
Only part of this genome's gene assignments is listed here.
Class: Metabolism > Carbohydrate metabolism

Reactions:
  Enzyme N6-(dihydrolipoyl)lysine <=> Enzyme N6-(lipoyl)lysine. Enzyme N6-(dihydrolipoyl)lysine + NAD+ <=> Enzyme N6-(lipoyl)lysine + NADH + H+ (R07618, EC 1.8.1.4). Catalysed by dihydrolipoyl dehydrogenase: lpdA (ACR32F_18005).
  Phosphoenolpyruvate => Pyruvate. ATP + Pyruvate <=> ADP + Phosphoenolpyruvate (R00200, EC 2.7.1.40). Catalysed by pyruvate kinase: pyk (ACR32F_09560).
  Acetate <=> Acetyl adenylate. ATP + Acetate <=> Diphosphate + Acetyl adenylate (R00316, EC 6.2.1.1). Catalysed by acetyl-CoA synthetase: acsA (ACR32F_22300).
  Acetyl adenylate <=> Acetyl-CoA. Acetyl adenylate + CoA <=> AMP + Acetyl-CoA (R00236, EC 6.2.1.1). Catalysed by acetyl-CoA synthetase: acsA.
  Acetyl-CoA => Malonyl-CoA. ATP + Acetyl-CoA + HCO3- <=> ADP + Orthophosphate + Malonyl-CoA (R00742, EC 6.4.1.2). Catalysed by acetyl-CoA carboxylase, biotin carboxylase subunit: accC (ACR32F_21350).
  Phosphoenolpyruvate => Pyruvate. Nucleoside triphosphate + Pyruvate <=> NDP + Phosphoenolpyruvate (R02320, EC 2.7.1.40). Catalysed by pyruvate kinase: pyk.
  (S)-Malate <=> Fumarate. (S)-Malate <=> Fumarate + H2O (R01082, EC 4.2.1.2). Catalysed by fumarate hydratase, class II: fumC (ACR32F_17525).
